Hydrogen sulfide biosynthesis in Pontibacillus chungwhensis BH030062

Class: Sulfur metabolism. Proteins placed by automatic annotation (unreviewed entries).

Sub-pathway: sulfite from sulfate
Step 1 of 3: sulfate adenylyltransferase (EC 2.7.7.4). Genes: sat (N780_17680, A0A0A2UX28)
  sulfate + ATP + H(+) = adenosine 5'-phosphosulfate + diphosphate [RHEA:18133]
Step 2 of 3: adenylyl-sulfate kinase (EC 2.7.1.25). Genes: cysC (N780_17675, A0A0A2VBN2)
  adenosine 5'-phosphosulfate + ATP = 3'-phosphoadenylyl sulfate + ADP + H(+) [RHEA:24152]

Sub-pathway: hydrogen sulfide from sulfite (NADPH route)
Step 1 of 1: assimilatory sulfite reductase (NADPH) (EC 1.8.1.2). Genes: cysI (N780_17645, A0A0A2UT15)
  hydrogen sulfide + 3 NADP(+) + 3 H2O = sulfite + 3 NADPH + 4 H(+) [RHEA:13801]
